# Nicotinate and nicotinamide metabolism - Draconibacterium orientale
KEGG pathway dori00760
Organism: Draconibacterium orientale (Prokaryotes > Bacteria > Bacteroidota > Draconibacterium)
Derived from the reference map by orthology, which does not show that the pathway is active here.
Class: Metabolism > Metabolism of cofactors and vitamins

[NAD biosynthesis, aspartate => quinolinate => NAD (module M00115, complete in this genome)]
1. L-Aspartate => Iminoaspartate. L-Aspartate + Oxygen <=> Iminoaspartate + Hydrogen peroxide (R00481, EC 1.4.3.16). Catalysed by L-aspartate oxidase: FH5T_06155.
2. Iminoaspartate => Quinolinate. Quinolinate + 2 H2O + Orthophosphate <=> Iminoaspartate + Glycerone phosphate (R04292, EC 2.5.1.72). Catalysed by quinolinate synthase: FH5T_08430.
3. Quinolinate => Nicotinate D-ribonucleotide. Nicotinate D-ribonucleotide + Diphosphate + CO2 <=> Quinolinate + 5-Phospho-alpha-D-ribose 1-diphosphate (R03348, EC 2.4.2.19). Catalysed by nicotinate-nucleotide pyrophosphorylase (carboxylating): FH5T_06150.
4. Nicotinate D-ribonucleotide <=> Deamino-NAD+. ATP + Nicotinate D-ribonucleotide <=> Diphosphate + Deamino-NAD+ (R03005, EC 2.7.7.18). Catalysed by nicotinate-nucleotide adenylyltransferase: FH5T_09880.
5. Deamino-NAD+ => NAD+. ATP + Deamino-NAD+ + L-Glutamine + H2O <=> AMP + Diphosphate + NAD+ + L-Glutamate (R00257, EC 6.3.5.1). Catalysed by NAD+ synthase (glutamine-hydrolysing): FH5T_12460.

[Further reactions]
  Succinate semialdehyde => Succinate. Succinate semialdehyde + NAD+ + H2O <=> Succinate + NADH + H+ (R00713, EC 1.2.1.16). Catalysed by succinate-semialdehyde dehydrogenase / glutarate-semialdehyde dehydrogenase: FH5T_07920.
  Succinate semialdehyde => Succinate. Succinate semialdehyde + NADP+ + H2O <=> Succinate + NADPH + H+ (R00714, EC 1.2.1.16, 1.2.1.79). Catalysed by succinate-semialdehyde dehydrogenase / glutarate-semialdehyde dehydrogenase: FH5T_07920.
  Nicotinate D-ribonucleotide => Nicotinate D-ribonucleoside. Nicotinate D-ribonucleotide + H2O <=> Nicotinate D-ribonucleoside + Orthophosphate (R03346, EC 3.1.3.5). Catalysed by 5'-nucleotidase: FH5T_14195; 5'/3'-nucleotidase: FH5T_03035.
  Nicotinate D-ribonucleoside <=> Nicotinate. Nicotinate D-ribonucleoside + Orthophosphate <=> Nicotinate + alpha-D-Ribose 1-phosphate + H+ (R02295, EC 2.4.2.1). Catalysed by purine-nucleoside phosphorylase: FH5T_11310.
  Nicotinamide => Nicotinate. Nicotinamide + H2O <=> Nicotinate + Ammonia (R01268, EC 3.5.1.19). Catalysed by nicotinamidase/pyrazinamidase: FH5T_14095.
  Nicotinamide D-ribonucleotide <=> NAD+. ATP + Nicotinamide D-ribonucleotide <=> Diphosphate + NAD+ (R00137, EC 2.7.7.18). Catalysed by nicotinate-nucleotide adenylyltransferase: FH5T_09880.
  NAD+ => NADP+. ATP + NAD+ <=> ADP + NADP+ (R00104, EC 2.7.1.23). Catalysed by NAD+ kinase: ppnK (FH5T_21950).
  NAD+ => Nicotinamide. NAD+ + Histone N6-acetyl-L-lysine + H2O <=> Nicotinamide + Histone-L-lysine + O-Acetyl-ADP-ribose + H+ (R10633, EC 2.3.1.286). Catalysed by NAD-dependent protein deacetylase/lipoamidase: FH5T_09295, FH5T_20560.
  NAD+ => Nicotinamide. NAD+ + Protein N6-acetyl-L-lysine + H2O <=> Nicotinamide + Protein lysine + O-Acetyl-ADP-ribose + H+ (R10634, EC 2.3.1.286). Catalysed by NAD-dependent protein deacetylase/lipoamidase: FH5T_09295, FH5T_20560.
  NAD+ <=> NADP+. NADPH + NAD+ + H+ <=> NADP+ + NADH + H+ (R13176, EC 7.1.1.1). Catalysed by proton-translocating NAD(P)+ transhydrogenase subunit alpha: FH5T_00280, FH5T_00285.
  Nicotinamide D-ribonucleotide => Nicotinamide-beta-riboside. Nicotinamide D-ribonucleotide + H2O <=> Nicotinamide-beta-riboside + Orthophosphate (R02323, EC 3.1.3.5). Catalysed by 5'-nucleotidase: FH5T_14195; 5'/3'-nucleotidase: FH5T_03035.
  Nicotinamide-beta-riboside <=> Nicotinamide. Nicotinamide-beta-riboside + Orthophosphate <=> Nicotinamide + alpha-D-Ribose 1-phosphate (R02294, EC 2.4.2.1). Catalysed by purine-nucleoside phosphorylase: FH5T_11310.

[Modules complete in this genome]
  NAD biosynthesis, aspartate => quinolinate => NAD (M00115)
